Type III secretion system in Neotabrizicola shimadae N10

Genome GCF_019623905.1 (Alphaproteobacteria); 5 of 37 orthologous groups present.

- MltE, Lytic murein transglycosylase or regulatory protein (may contain LysM/invasin domain), includes type III secretion system proteins IagB/IpgF/YsaH (COG0741): JO391_RS06690 (WP_220663574.1, 152 aa), JO391_RS06865 (WP_220663629.1, 202 aa), JO391_RS08490 (WP_220664090.1, 198 aa), JO391_RS09355 (WP_259444891.1, 279 aa), JO391_RS15155 (WP_220661285.1, 652 aa), JO391_RS20290 (WP_259444933.1, 196 aa)
- SctG, Type III secretion system pilotin YscW/InvH/MxiM, SctG/YbaY family (COG3126): JO391_RS09335 (WP_220664266.1, 400 aa)
- SctL, Flagellar biosynthesis/Type III secretion system stator protein FliH/YscL/OrgB/HrpE, SctL family (COG1317): JO391_RS19250 (WP_220662016.1, 197 aa)
- SctN, Flagellar biosynthesis/Type III secretion system ATPase FliI/YscN/InvC/EscN, SctN family (COG1157): JO391_RS20115 (WP_220662169.1, 440 aa)
- SctQ, Flagellar biosynthesis/Type III secretion system protein FliN/YscQ/SpaO/HrcQ, SctQ family (COG1886): JO391_RS19245 (WP_220662015.1, 89 aa)
Not found in this genome: FlgN (COG3418), LcrH (COG6021), LcrQ (COG6030), SctA (COG6009), SctB (COG6010), SctD (COG6011), SctE (COG5613), SctF (COG6012), SctI (COG6013), SctJ (COG4669), SctK (COG6014), SctO (COG6015), SctP (COG6016), SctR (COG4790), SctS (COG4794), SctT (COG4791), SctU (COG4792), SctV (COG4789), SctW (COG6017), SycN (COG6023), TyeA (COG6024), YlqH (COG2257), YopE (COG6025), YopH (COG5599), YopM (COG4886), YopP (COG6026), YopR (COG6028), YopT (COG6029), YscB (COG6020), YscE (COG6019), YscG (COG6018), YscX (COG6022)
